Dafachronic acid biosynthesis in Aureococcus anophagefferens

Class: Steroid hormone biosynthesis. Proteins placed by automatic annotation (unreviewed entries).

Member: cholesterol 7-desaturase (EC 1.14.19.21). Genes: AURANDRAFT_31508 (F0YIC5)
  cholesterol + NADPH + O2 + H(+) = 7-dehydrocholesterol + NADP(+) + 2 H2O [RHEA:45024]
  cholesterol + NADH + O2 + H(+) = 7-dehydrocholesterol + NAD(+) + 2 H2O [RHEA:51644]
